Organism: Methanohalophilus portucalensis FDF-1. Proteins placed by automatic annotation (unreviewed entries).

Sub-pathway: FAD from FMN
Step 1 of 1: FAD synthase (EC 2.7.7.2). Genes: ribL (SAMN06264941_1902, A0A1X7NXC8)
  FMN + ATP + H(+) = FAD + diphosphate [RHEA:17237]

Pathway: FAD biosynthesis (cofactor biosynthesis) in Methanohalophilus portucalensis FDF-1.
